Clusters of the STRING functional association network
Organism: Xanthomonas vasicola

Mixed, incl. PmbA/TldA metallopeptidase domain 1, and Heme transport: KGR62234.1, KGR62235.1, KGR62236.1, tldD, KGR60924.1, pmbA
Maf-like protein, and RadC-like JAB domain: KGR61202.1, KGR60919.1, KGR60920.1, KGR60921.1, radC
Cytochrome complex assembly, and Heme exporter protein D (CcmD): KGR59926.1, KGR59927.1, KGR59928.1, KGR59929.1, ccmE, ccmD, ccmC, ccmB, ccmA, KGR58585.1, KGR58586.1, KGR58587.1, KGR58588.1, ccmE-2, ccmD-2, ccmC-2, KGR58592.1, KGR58593.1, KGR58594.1, KGR58595.1
Cytochrome complex assembly: KGR59926.1, KGR59927.1, KGR59928.1, KGR59929.1, ccmE, ccmC, ccmB, ccmA, KGR58585.1, KGR58586.1, KGR58587.1, KGR58588.1, ccmE-2, ccmD-2, ccmC-2
Cytochrome complex assembly: KGR59926.1, KGR59927.1, KGR59928.1, KGR59929.1, ccmE, ccmC, ccmB, ccmA
Cytochrome complex assembly: KGR58585.1, KGR58586.1, KGR58587.1, KGR58588.1, ccmE-2, ccmD-2, ccmC-2
Hydrolase activity, hydrolyzing O-glycosyl compounds, and Xylose metabolism: KGR62720.1, KGR62721.1, KGR62495.1, KGR61996.1, KGR61927.1, KGR61928.1, KGR61930.1, KGR61934.1, KGR61943.1, KGR61952.1, KGR61945.1, KGR61946.1, KGR61892.1, xylA, xylB, KGR61895.1, KGR61896.1, KGR61899.1, KGR61897.1, KGR61848.1, KGR61853.1, KGR61606.1, KGR61616.1, KGR61607.1, KGR61508.1, KGR61365.1, KGR61316.1, KGR60851.1, KGR60854.1, KGR60547.1, KGR60083.1, KGR59620.1, KGR58969.1, KGR58798.1, KGR58496.1, KGR58497.1, KGR58500.1, KGR57944.1, KGR56549.1, KGR56530.1
Glycosidase, and Fibronectin type III-like domain: KGR62720.1, KGR62721.1, KGR62495.1, KGR61996.1, KGR61927.1, KGR61928.1, KGR61930.1, KGR61934.1, KGR61943.1, KGR61952.1, KGR61945.1, KGR61946.1, KGR61897.1, KGR61848.1, KGR61853.1, KGR61606.1, KGR61616.1, KGR61607.1, KGR61508.1, KGR61365.1, KGR61316.1, KGR60851.1, KGR60854.1, KGR60547.1, KGR60083.1, KGR59620.1, KGR58969.1, KGR58798.1, KGR58496.1, KGR58497.1, KGR58500.1, KGR57944.1, KGR56549.1, KGR56530.1
Glycosidase, and Sodium ion transport: KGR62721.1, KGR61927.1, KGR61928.1, KGR61930.1, KGR61934.1, KGR61952.1, KGR61945.1, KGR61946.1, KGR61897.1, KGR61848.1, KGR61853.1, KGR61606.1, KGR61616.1, KGR61607.1, KGR61508.1, KGR61365.1, KGR60854.1, KGR60547.1, KGR60083.1, KGR58496.1, KGR58497.1, KGR58500.1, KGR56530.1
Mixed, incl. Glycosyl hydrolases family 43, and Xylan degradation: KGR61927.1, KGR61928.1, KGR61930.1, KGR61934.1, KGR61952.1, KGR61945.1, KGR61946.1, KGR61897.1, KGR61848.1, KGR61853.1, KGR61606.1, KGR61365.1, KGR60854.1, KGR60083.1, KGR58496.1, KGR58497.1, KGR58500.1, KGR56530.1
Mixed, incl. Glycosyl hydrolases family 43, and Xylan degradation: KGR61927.1, KGR61928.1, KGR61934.1, KGR61952.1, KGR61945.1, KGR61946.1, KGR61848.1, KGR61853.1, KGR61606.1, KGR60083.1
Xylan degradation, and Carbohydrate esterase, sialic acid-specific acetylesterase: KGR61934.1, KGR61952.1, KGR61945.1, KGR61946.1, KGR61606.1
Polysaccharide binding, and Pectin metabolic process: KGR61930.1, KGR61897.1, KGR61365.1, KGR60854.1, KGR56530.1
Glycosyl hydrolase family 3 N terminal domain, and Cellulose degradation: KGR62720.1, KGR62495.1, KGR61996.1, KGR61943.1, KGR61316.1, KGR60851.1, KGR59620.1, KGR58969.1, KGR58798.1, KGR57944.1, KGR56549.1
Cellulose degradation, and Cellulase (glycosyl hydrolase family 5): KGR62720.1, KGR62495.1, KGR61996.1, KGR61943.1, KGR60851.1, KGR58969.1
Glycosyl hydrolase family 3 C-terminal domain, and Domain in bacterial beta-glucosidases other glycosidases, glycosyltransferases, proteases, amidases, yeast adhesins, and bacterial toxins.: KGR61316.1, KGR59620.1, KGR58798.1, KGR57944.1, KGR56549.1
Mixed, incl. Xylose metabolism, and Carbohydrate esterase, sialic acid-specific acetylesterase: KGR61892.1, xylA, xylB, KGR61895.1, KGR61896.1, KGR61899.1
Mixed, incl. Other glycan degradation, and Glycosyl hydrolase family 92: KGR62765.1, KGR61898.1, KGR61726.1, KGR61727.1, KGR61728.1, cutC, KGR61735.1, KGR61736.1, KGR61366.1, KGR61312.1, KGR61314.1, KGR61315.1, KGR60880.1, KGR60881.1, KGR60882.1, KGR60754.1, KGR60169.1, KGR60080.1, KGR60082.1, KGR59423.1, KGR59105.1, KGR59117.1, KGR58917.1, KGR57945.1
Mixed, incl. Other glycan degradation, and Glycosyl hydrolase family 92: KGR62765.1, KGR61898.1, KGR61726.1, KGR61727.1, KGR61728.1, KGR61312.1, KGR61314.1, KGR61315.1, KGR60880.1, KGR60881.1, KGR60882.1, KGR60754.1, KGR60169.1, KGR60080.1, KGR60082.1, KGR59423.1, KGR59105.1, KGR59117.1, KGR57945.1
Mixed, incl. Guanosine tetraphosphate metabolic process, and rRNA catabolic process: hemW, rdgB, KGR62693.1, rph, KGR62695.1, KGR62698.1, KGR62699.1, recG, relA, dtd, KGR59099.1, ppx
Other glycan degradation, and Glycosyl hydrolase family 20, domain 2: KGR61898.1, KGR61726.1, KGR61727.1, KGR61312.1, KGR61314.1, KGR61315.1, KGR60080.1, KGR59423.1, KGR59105.1, KGR57945.1
Alpha-L-fucosidase, and Glycosyl hydrolase family 92: KGR61898.1, KGR61726.1, KGR61727.1, KGR61312.1, KGR60080.1
ACT domain, and Endoribonuclease L-PSP: KGR62698.1, KGR62699.1, recG, relA, ppx
Sphingolipid metabolism, and Aldose 1-epimerase: KGR61728.1, KGR60880.1, KGR60754.1, KGR60169.1, KGR60082.1, KGR59117.1
Mixed, incl. Gluconolactonase activity, and Cell killing: KGR62247.1, KGR61935.1, KGR61938.1, KGR61732.1, KGR61360.1, KGR60863.1, KGR60571.1, KGR59452.1, KGR58425.1, KGR56572.1, KGR56573.1
Gluconolactonase activity, and Cell killing: KGR61935.1, KGR60571.1, KGR59452.1, KGR58425.1, KGR56572.1, KGR56573.1
Mixed, incl. Fructose and mannose metabolism, and Galactonate metabolic process: KGR62774.1, KGR61950.1, uxaC, KGR61942.1, kduD, kduI, KGR61852.1, KGR61854.1, KGR61855.1, KGR61856.1, KGR61857.1, KGR61858.1, KGR61859.1, KGR61860.1, KGR61598.1, KGR61599.1, KGR61600.1, KGR61601.1, KGR61602.1, KGR61603.1, fucP, KGR61605.1, KGR60168.1, KGR59057.1, KGR59058.1, dgoD, KGR59060.1
Fructose and mannose metabolism, and Fucose transmembrane transport: KGR62774.1, KGR61950.1, KGR61860.1, KGR61598.1, KGR61599.1, KGR61600.1, KGR61601.1, KGR61602.1, KGR61603.1, fucP, KGR61605.1
Fructose and mannose metabolism: KGR61860.1, KGR61598.1, KGR61599.1, KGR61600.1, KGR61601.1, KGR61602.1
Mixed, incl. Fucose transmembrane transport, and Bacterial transcriptional regulator: KGR62774.1, KGR61950.1, KGR61603.1, fucP, KGR61605.1
Mixed, incl. Pentose and glucuronate interconversions, and Xylene degradation: uxaC, KGR61942.1, kduD, kduI, KGR61852.1, KGR61854.1, KGR61855.1, KGR61856.1, KGR61857.1, KGR61858.1, KGR61859.1, KGR60168.1
Mixed, incl. Xylene degradation, and Dicarboxylic acid transport: KGR61854.1, KGR61855.1, KGR61856.1, KGR61857.1, KGR61858.1, KGR61859.1
Pentose and glucuronate interconversions, and Arabinose metabolic process: uxaC, KGR61942.1, kduD, kduI, KGR60168.1
Mixed, incl. Arginine and proline metabolism, and Cysteine-type peptidase activity: KGR62557.1, dadA, KGR61951.1, KGR61940.1, KGR61543.1, KGR60933.1, KGR60934.1, KGR60935.1, KGR60936.1, KGR60937.1, KGR59977.1, cysS, KGR59980.1, KGR59134.1, KGR59135.1, KGR58572.1, KGR58560.1, KGR58561.1, KGR58562.1, KGR58563.1, KGR58564.1, KGR58565.1, KGR58566.1, KGR58488.1, KGR58489.1, KGR58490.1, KGR58491.1, KGR58492.1
Mixed, incl. Arginine and proline metabolism, and Bacterial protein of unknown function (DUF885): KGR61543.1, KGR58572.1, KGR58560.1, KGR58561.1, KGR58562.1, KGR58563.1, KGR58564.1, KGR58565.1, KGR58566.1, KGR58488.1, KGR58489.1, KGR58490.1, KGR58491.1, KGR58492.1
Arginine and proline metabolism: KGR58560.1, KGR58561.1, KGR58562.1, KGR58563.1, KGR58564.1
rRNA catabolic process, and Coproporphyrinogen oxidase activity: hemW, rdgB, KGR62693.1, rph, KGR62695.1
Bacterial protein of unknown function (DUF885), and Amino acid permease: KGR58488.1, KGR58489.1, KGR58490.1, KGR58491.1, KGR58492.1
Mixed, incl. Cysteine-type peptidase activity, and D-amino-acid dehydrogenase activity: KGR62557.1, dadA, KGR60933.1, KGR60934.1, KGR60935.1, KGR60936.1, KGR60937.1, KGR59977.1, cysS, KGR59980.1
Mixed, incl. tRNA synthetases class I (I, L, M and V), and Protein refolding: KGR62557.1, KGR60935.1, KGR59977.1, cysS, KGR59980.1
